External stimuli response > pathogen > defense mechanisms > systemic acquired resistance (SAR) > NPR1-interactive transcription factor (TGA)
Carica papaya, MapMan bin assignment (PLAZA 5.0)

Identifier: 26.9.3.1.2
Parent bin: External stimuli response > pathogen > defense mechanisms > systemic acquired resistance (SAR)

Genes assigned to this bin (2):
- Cpa.g.sc5.165
- Cpa.g.sc1.202
